# Carotenoid biosynthesis - Flavobacterium faecale
KEGG pathway ffa00906
Organism: Flavobacterium faecale (Prokaryotes > Bacteria > Bacteroidota > Flavobacterium)
Projected from a reference pathway through KEGG orthologs, so not all of it need apply to this organism.
Class: Metabolism > Metabolism of terpenoids and polyketides

Zeaxanthin biosynthesis, lycopene => beta-carotene => zeaxanthin (module M01045, partly present)
1. Lycopene => gamma-Carotene. Reaction R05341. No gene is listed for this step.
2. gamma-Carotene => beta-Carotene. Reaction R03824. No gene is listed for this step.
3. beta-Carotene => beta-Cryptoxanthin. beta-Carotene + 2 Reduced ferredoxin + H+ + Oxygen <=> beta-Cryptoxanthin + 2 Oxidized ferredoxin + H2O (R07558, EC 1.14.15.24). Catalysed by beta-carotene 3-hydroxylase: FFWV33_16980.
4. beta-Cryptoxanthin => Zeaxanthin. beta-Cryptoxanthin + 2 Reduced ferredoxin + H+ + Oxygen <=> Zeaxanthin + 2 Oxidized ferredoxin + H2O (R07559, EC 1.14.15.24). Catalysed by beta-carotene 3-hydroxylase: FFWV33_16980.

Further reactions
15-cis-Phytoene => all-trans-Phytofluene. 15-cis-Phytoene + Acceptor <=> all-trans-Phytofluene + Reduced acceptor (R09692, EC 1.3.99.28, 1.3.99.29, 1.3.99.31). Catalysed by phytoene desaturase: FFWV33_16990.
all-trans-Phytofluene => all-trans-zeta-Carotene. all-trans-Phytofluene + Acceptor <=> all-trans-zeta-Carotene + Reduced acceptor (R04787, EC 1.3.99.28, 1.3.99.29, 1.3.99.31). Catalysed by phytoene desaturase: FFWV33_16990.
all-trans-zeta-Carotene => all-trans-Neurosporene. all-trans-zeta-Carotene + Reduced acceptor + Oxygen <=> all-trans-Neurosporene + 2 H2O + Acceptor (R04798, EC 1.3.99.26, 1.3.99.28, 1.3.99.31). Catalysed by phytoene desaturase: FFWV33_16990.
all-trans-Neurosporene => Lycopene. all-trans-Neurosporene + Reduced acceptor + Oxygen <=> Lycopene + Acceptor + 2 H2O (R04800, EC 1.3.99.26, 1.3.99.31). Catalysed by phytoene desaturase: FFWV33_16990.
alpha-Carotene => Zeinoxanthin. alpha-Carotene + 2 Reduced ferredoxin + H+ + Oxygen <=> Zeinoxanthin + 2 Oxidized ferredoxin + H2O (R07530, EC 1.14.15.24). Catalysed by beta-carotene 3-hydroxylase: FFWV33_16980.
Canthaxanthin => Phoenicoxanthin. Canthaxanthin + 2 Reduced ferredoxin + H+ + Oxygen <=> Phoenicoxanthin + 2 Oxidized ferredoxin + H2O (R07568, EC 1.14.15.24). Catalysed by beta-carotene 3-hydroxylase: FFWV33_16980.
Phoenicoxanthin => Astaxanthin. Phoenicoxanthin + 2 Reduced ferredoxin + H+ + Oxygen <=> Astaxanthin + 2 Oxidized ferredoxin + H2O (R07572, EC 1.14.15.24). Catalysed by beta-carotene 3-hydroxylase: FFWV33_16980.
alpha-Cryptoxanthin => Lutein. alpha-Cryptoxanthin + 2 Reduced ferredoxin + H+ + Oxygen <=> Lutein + 2 Oxidized ferredoxin + H2O (R07851, EC 1.14.15.24). Catalysed by beta-carotene 3-hydroxylase: FFWV33_16980.
Echinenone => 3'-Hydroxyechinenone. Echinenone + 2 Reduced ferredoxin + H+ + Oxygen <=> 3'-Hydroxyechinenone + 2 Oxidized ferredoxin + H2O (R07561, EC 1.14.15.24). Catalysed by beta-carotene 3-hydroxylase: FFWV33_16980.
3'-Hydroxyechinenone => Adonixanthin. 3'-Hydroxyechinenone + 2 Reduced ferredoxin + H+ + Oxygen <=> Adonixanthin + 2 Oxidized ferredoxin + H2O (R07569, EC 1.14.15.24). Catalysed by beta-carotene 3-hydroxylase: FFWV33_16980.
Echinenone => 3-Hydroxyechinenone. Echinenone + 2 Reduced ferredoxin + H+ + Oxygen <=> 3-Hydroxyechinenone + 2 Oxidized ferredoxin + H2O (R07562, EC 1.14.15.24). Catalysed by beta-carotene 3-hydroxylase: FFWV33_16980.
3-Hydroxyechinenone => Adonixanthin. 3-Hydroxyechinenone + 2 Reduced ferredoxin + H+ + Oxygen <=> Adonixanthin + 2 Oxidized ferredoxin + H2O (R07570, EC 1.14.15.24). Catalysed by beta-carotene 3-hydroxylase: FFWV33_16980.
